A KEGG organism pathway
Organism: Adhaeribacter swui (Prokaryotes > Bacteria > Bacteroidota > Adhaeribacter)
The steps and any description are KEGG's general ones. This genome's genes are matched to them by orthology.

Reactions:
di-trans,poly-cis-Undecaprenyl diphosphate => di-trans,poly-cis-Undecaprenyl phosphate. di-trans,poly-cis-Undecaprenyl diphosphate + H2O <=> di-trans,poly-cis-Undecaprenyl phosphate + Orthophosphate (R05627, EC 3.6.1.27). Catalysed by undecaprenyl-diphosphatase: HUW51_20640; undecaprenyl-diphosphatase: HUW51_00140, HUW51_21605.
UDP-N-acetyl-D-glucosamine + di-trans,poly-cis-Undecaprenyl phosphate => N-Acetyl-alpha-D-glucosaminyl-diphospho-ditrans,octacis-undecaprenol. UDP-N-acetyl-D-glucosamine + di-trans,poly-cis-Undecaprenyl phosphate <=> N-Acetyl-alpha-D-glucosaminyl-diphospho-ditrans,octacis-undecaprenol + UMP (R12859, EC 2.7.8.33). Catalysed by UDP-GlcNAc:undecaprenyl-phosphate/decaprenyl-phosphate GlcNAc-1-phosphate transferase: HUW51_06675.
N-Acetyl-alpha-D-glucosaminyl-diphospho-ditrans,octacis-undecaprenol + UDP-N-acetyl-D-mannosamine => N-Acetyl-beta-D-mannosaminyl-(1->4)-N-acetyl-alpha-D-glucosaminyl-diphospho-ditrans,octacis-undecaprenol. UDP-N-acetyl-D-mannosamine + N-Acetyl-alpha-D-glucosaminyl-diphospho-ditrans,octacis-undecaprenol <=> N-Acetyl-beta-D-mannosaminyl-(1->4)-N-acetyl-alpha-D-glucosaminyl-diphospho-ditrans,octacis-undecaprenol + UDP (R06129, EC 2.4.1.187). Catalysed by N-acetylglucosaminyldiphosphoundecaprenol N-acetyl-beta-D-mannosaminyltransferase: HUW51_06075, HUW51_06105.

The pathway described above: Teichoic acid biosynthesis - Adhaeribacter swui
KEGG pathway aswu00552
Class: Metabolism > Glycan biosynthesis and metabolism
